Organism: Limnochorda pilosa HC45, genome GCF_001544015.1 (Other_Bacillota); 1 of 1 orthologous groups of one pathway present.

- Eda, 2-keto-3-deoxy-6-phosphogluconate aldolase (COG0800; EC 4.1.2.14): LIP_RS09430 (WP_068137308.1, 220 aa)
  2-dehydro-3-deoxy-6-phospho-D-gluconate = D-glyceraldehyde 3-phosphate + pyruvate

Pathway or system: Entner-Doudoroff pathway.
